Membrane Metabolism in Streptosporangium subroseum CGMCC 4 2132
Subsystem of EMBL GEMs Streptosporangium subroseum CGMCC 4 2132, a genome-scale metabolic model of Streptosporangium subroseum CGMCC 4 2132. It holds 13 reactions and 3 genes.
The model file names no subsystems; reactions are grouped by the subsystem or pathway that their identifiers have in BiGG, VMH, KEGG or MetaCyc, so a group may be only a fragment of its pathway.

1. FASm220
   3 H+ + (S)-Methylmalonyl-CoA + 2 NADPH + Arachidic acid => CO2 + CoA + H2O + 2 NADP+ + Methyl behenic acid  (cytosol)
   Genes: WP_089209268.1

2. FASm240
   3 H+ + (S)-Methylmalonyl-CoA + 2 NADPH + Methyl behenic acid => CO2 + CoA + H2O + 2 NADP+ + Dimethyl lignoceric acid  (cytosol)
   Genes: WP_089209268.1

3. FASm260
   3 H+ + (S)-Methylmalonyl-CoA + 2 NADPH + Dimethyl lignoceric acid => CO2 + CoA + H2O + 2 NADP+ + Tri-methyl hexacosanoate  (cytosol)
   Genes: WP_089209268.1

4. FASm280
   3 H+ + (S)-Methylmalonyl-CoA + 2 NADPH + Tri-methyl hexacosanoate => CO2 + CoA + H2O + 2 NADP+ + Tetra-methyl octacosanoate  (cytosol)
   Genes: WP_089209268.1

5. PDIMAS
   2 H+ + 2 Tetra-methyl octacosanoate + Phthiocerol A => 2 H2O + Phthiocerol dimycocerosate A (Mtb)  (cytosol)

6. GGLUCT2
   5 L Glutamyl L alanine => L-Alanine + 5-Oxoproline  (cytosol)

7. ARACHTA
   Acyl carrier protein + Arachidyl coenzyme A <=> CoA + Eicosanoyl-ACP (n-C20:0)  (cytosol)

8. PREPTHS
   14 H+ + 2 Malonyl-CoA + 2 (S)-Methylmalonyl-CoA + 10 NADPH + Eicosanoyl-ACP (n-C20:0) => 2 CO2 + 4 CoA + 5 H2O + 10 NADP+ + Phthiocerol precursor bound ACP  (cytosol)

9. PREPHACPH
   H2O + Phthiocerol precursor bound ACP => Acyl carrier protein + H+ + Phthiocerol precursor  (cytosol)
   Genes: WP_089209576.1

10. PREPTTA
   Acyl carrier protein + Phthiocerol precursor bound coenzyme A <=> CoA + Phthiocerol precursor bound ACP  (cytosol)

11. FACOALPREPH
   ATP + CoA + Phthiocerol precursor => AMP + Diphosphate + Phthiocerol precursor bound coenzyme A  (cytosol)
   Genes: WP_089207943.1

12. PHTHDLS
   H+ + Phthiocerol precursor => CO2 + Phthiodolone  (cytosol)

13. PHTHS
   S-Adenosyl-L-methionine + NADPH + Phthiodolone => S-Adenosyl-L-homocysteine + NADP+ + Phthiocerol A  (cytosol)